Biotin biosynthesis in Salinarchaeum Harcht-Bsk1

Genome GCF_000403645.1 (Euryarchaeota); 5 of 8 orthologous groups present.

- UbiE, Ubiquinone/menaquinone biosynthesis C-methylase UbiE/MenG (COG2226): L593_RS00410 (WP_201764633.1, 258 aa), L593_RS01850 (WP_020445212.1, 206 aa), L593_RS02020 (WP_020445246.1, 220 aa), L593_RS03085 (WP_020445464.1, 212 aa), L593_RS03155 (WP_020445478.1, 263 aa), L593_RS03455 (WP_020445538.1, 256 aa), L593_RS03660 (WP_020445579.1, 289 aa), L593_RS04015 (WP_020445654.1, 235 aa), L593_RS04445 (WP_020445740.1, 225 aa), L593_RS06595 (WP_020446161.1, 186 aa), L593_RS07455 (WP_020446332.1, 186 aa), L593_RS07725 (WP_020446388.1, 210 aa), L593_RS08325 (WP_049893993.1, 250 aa), L593_RS08355 (WP_020446517.1, 227 aa), L593_RS09425 (WP_020446732.1, 232 aa), L593_RS10115 (WP_020446866.1, 210 aa), L593_RS11505 (WP_020447141.1, 256 aa), L593_RS12005 (WP_049894116.1, 271 aa), L593_RS13335 (WP_020447499.1, 209 aa), L593_RS15275 (WP_081638646.1, 191 aa), L593_RS15355 (WP_020446665.1, 228 aa)
- BioF, 7-keto-8-aminopelargonate synthetase (COG0156; EC 2.3.1.47): L593_RS14830 (WP_020447791.1, 412 aa)
  6-carboxyhexanoyl-[ACP] + L-alanine + H(+) = (8S)-8-amino-7-oxononanoate + holo-[ACP] + CO2
- BioD, Dethiobiotin synthetase (COG0132; EC 6.3.3.3): L593_RS14825 (WP_187292659.1, 236 aa)
  (7R,8S)-7,8-diammoniononanoate + CO2 + ATP = (4R,5S)-dethiobiotin + ADP + phosphate + 3 H(+)
- BioB, Biotin synthase (COG0502; EC 2.8.1.6): L593_RS14840 (WP_020447793.1, 394 aa)
  (4R,5S)-dethiobiotin + (sulfur carrier)-SH + 2 reduced [2Fe-2S]-[ferredoxin] + 2 S-adenosyl-L-methionine = (sulfur carrier)-H + biotin + 2 5'-deoxyadenosine + 2 L-methionine + 2 oxidized [2Fe-2S]-[ferredoxin]
- BirA2, Biotin-protein ligase (COG0340; EC 6.3.4.15): L593_RS13475 (WP_020447528.1, 336 aa)
  biotin + L-lysyl-[protein] + ATP = N(6)-biotinyl-L-lysyl-[protein] + AMP + diphosphate + H(+)
Not found in this genome: CypX (COG2124), BioW (COG1424), BioA (COG0161)
